Organism: Paenarthrobacter aurescens. Proteins placed by automatic annotation (unreviewed entries).

Sub-pathway: glycine from L-serine
Step 1 of 1: glycine hydroxymethyltransferase (EC 2.1.2.1). Genes: glyA_1 (AAU01_15690, A0A4Y3NAA8), glyA_2 (AAU01_26740, A0A4Y3NMG7), glyA_3 (AAU01_38830, A0A4Y3NQ58)
  (6R)-5,10-methylene-5,6,7,8-tetrahydrofolate + glycine + H2O = (6S)-5,6,7,8-tetrahydrofolate + L-serine [RHEA:15481]

Pathway: glycine biosynthesis (amino-acid biosynthesis) in Paenarthrobacter aurescens.
